# A0A8I6A0S1
Organism: Rattus norvegicus (translated from human by orthology)
Identifier: A0A8I6A0S1

Regulation collected from pathway and interaction resources:
1. A0A0G2JSI8 regulates transcription of A0A8I6A0S1 [HTRIdb; PMID 20610535]
2. Foxp3 regulates transcription of A0A8I6A0S1 [HTRIdb; PMID 20554955]